Complex: Predicted complex JMY-PTGR3
Organism: Homo sapiens
Complex Portal accession: CPX-19737

Components:
PTGR3 (Prostaglandin reductase 3, UniProt Q8N4Q0)
JMY (Junction-mediating and -regulatory protein, UniProt Q8N9B5)

hu.MAP: huMAP3_05056.1
Evidence: machine learning method evidence used in automatic assertion (ECO:0008004)